# Biosynthesis of various plant secondary metabolites - Actinomyces sp. Chiba101
KEGG pathway actc00999
Organism: Actinomyces sp. Chiba101 (Prokaryotes > Bacteria > Actinomycetota > Actinomyces)
The steps and any description are KEGG's general ones. This genome's genes are matched to them by orthology.
Class: Metabolism > Biosynthesis of other secondary metabolites

## Reactions
- L-Methionine => S-Adenosyl-L-methionine. Orthophosphate + Diphosphate + S-Adenosyl-L-methionine <=> ATP + L-Methionine + H2O (R00177, EC 2.5.1.6). Catalysed by S-adenosylmethionine synthetase: CHIBA101_1289.
- cis-beta-D-Glucosyl-2-hydroxycinnamate => cis-2-Hydroxycinnamate. cis-beta-D-Glucosyl-2-hydroxycinnamate + H2O <=> cis-2-Hydroxycinnamate + D-Glucose (R04998, EC 3.2.1.21). Catalysed by beta-glucosidase: CHIBA101_0960.
